Glycine, serine, alanine, and threonine metabolism in Bifidobacterium pseudolongum subsp Pseudolongum DSM 20099
Subsystem of AGORA2 Bifidobacterium pseudolongum subsp Pseudolongum DSM 20099, a genome-scale metabolic model of Bifidobacterium pseudolongum subsp Pseudolongum DSM 20099, version 2.01. It holds 15 reactions and 15 genes.

1. aspartate kinase, irreversible (ASPKi)
   L-aspartate + ATP -> 4-Phospho-L-aspartate + ADP  (cytosol)

2. aspartate-semialdehyde dehydrogenase (ASAD), EC 1.2.1.11
   L-Aspartate 4-semialdehyde + NADP+ + phosphate <-> 4-Phospho-L-aspartate + H+ + NADPH  (cytosol)
   Genes: g.239965.CDS.1397 or g.239965.CDS.1397
   MetaNetX MNXR832

3. choline dehydrogenase (CHOLD), EC 1.1.1.-, 1.1.1.1
   Choline + NAD+ -> betaine aldehyde + H+ + NADH  (cytosol)
   Genes: g.239965.CDS.797 or g.239965.CDS.888
   Rhea 33054; KEGG R08557; MetaNetX MNXR96697

4. glycine cleavage complex (GCCb), EC 2.1.2.10
   S-Aminomethyldihydrolipoylprotein + 5,6,7,8-Tetrahydrofolate -> Dihydrolipolprotein + 5,10-Methylenetetrahydrofolate + Ammonium  (cytosol)
   Genes: unknown gene and g.239965.CDS.1003
   MetaNetX MNXR82977

5. glycine-cleavage complex (GCCc), EC 1.8.1.4
   Dihydrolipolprotein + NAD+ -> H+ + Lipoylprotein + NADH  (cytosol)
   Genes: (unknown gene and g.239965.CDS.1003) or (unknown gene and g.239965.CDS.1003 and unknown gene)
   MetaNetX MNXR2572

6. homoserine dehydrogenase (NADH) (HSDx), EC 1.1.1.3
   L-homoserine + NAD+ <-> L-Aspartate 4-semialdehyde + H+ + NADH  (cytosol)
   Genes: g.239965.CDS.1245 or g.239965.CDS.1245
   MetaNetX MNXR3044

7. homoserine dehydrogenase (NADPH) (HSDy), EC 1.1.1.3
   L-homoserine + NADP+ <-> L-Aspartate 4-semialdehyde + H+ + NADPH  (cytosol)
   Genes: g.239965.CDS.1245 or g.239965.CDS.1245
   MetaNetX MNXR3045

8. homoserine kinase (HSK), EC 2.7.1.39
   ATP + L-homoserine -> ADP + H+ + O-phosphonato-L-homoserine(2-)  (cytosol)
   Genes: g.239965.CDS.1535 or g.239965.CDS.885
   Rhea 13988; KEGG R01771; MetaNetX MNXR100737

9. Threonine Synthase (THRS), EC 4.2.3.1
   H2O + O-phosphonato-L-homoserine(2-) -> phosphate + L-threonine  (cytosol)
   Genes: g.239965.CDS.228
   KEGG R01466; MetaNetX MNXR104846

10. Threonine aldolase (THRAi)
   L-threonine -> Acetaldehyde + Glycine  (cytosol)
   Genes: g.239965.CDS.15

11. L-Threonine Deaminase (THRD_L), EC 4.3.1.19
   L-threonine -> 2-Oxobutanoate + Ammonium  (cytosol)
   Genes: g.239965.CDS.1517
   KEGG R00996; MetaNetX MNXR104714

12. 3-Phospho-D-glycerateNAD+ 2-oxidoreductase (PGCDr), EC 1.1.1.95
   3-Phospho-D-glycerate + NAD+ <-> 3-phosphonatooxypyruvate(3-) + H+ + NADH  (cytosol)
   Genes: g.239965.CDS.366 or g.239965.CDS.680
   MetaNetX MNXR4184

13. Phosphoserine Transaminase (PSERT), EC 2.6.1.52
   3-phosphonatooxypyruvate(3-) + L-glutamate -> 2-Oxoglutarate + O-Phospho-L-serine  (cytosol)
   Genes: g.239965.CDS.40
   Rhea 14332; KEGG R04173; MetaNetX MNXR103225

14. Phosphoserine Phosphatase (L-Serine) (PSP_L), EC 3.1.3.3
   H2O + O-Phospho-L-serine -> phosphate + L-serine  (cytosol)
   Genes: g.239965.CDS.886
   Rhea 21211; KEGG R00582; MetaNetX MNXR103260

15. L-Serine hydro-lyase (adding homocysteine) (CYSTS2)
   Hydrogen sulfide + L-serine -> L-cysteine + H2O  (cytosol)
   Genes: g.239965.CDS.307
   MetaNetX MNXR35532

Genes: g.239965.CDS.1397, g.239965.CDS.797, g.239965.CDS.888, g.239965.CDS.307, g.239965.CDS.1003, g.239965.CDS.1245, g.239965.CDS.1535, g.239965.CDS.885, g.239965.CDS.366, g.239965.CDS.680, g.239965.CDS.40, g.239965.CDS.886, g.239965.CDS.15, g.239965.CDS.1517, g.239965.CDS.228